Pathway: Pantothenate and CoA biosynthesis - Streptomyces durmitorensis
KEGG pathway sdur00770
Organism: Streptomyces durmitorensis (Prokaryotes > Bacteria > Actinomycetota > Streptomyces)
The steps and any description are KEGG's general ones. This genome's genes are matched to them by orthology.
Class: Metabolism > Metabolism of cofactors and vitamins

Pantothenate biosynthesis, valine/L-aspartate => pantothenate (module M00119, complete in this genome)
1. L-Valine <=> 3-Methyl-2-oxobutanoic acid. L-Valine + 2-Oxoglutarate <=> 3-Methyl-2-oxobutanoic acid + L-Glutamate (R01214, EC 2.6.1.42). Catalysed by branched-chain amino acid aminotransferase: M4V62_13820, M4V62_34360.
2. 3-Methyl-2-oxobutanoic acid => 2-Dehydropantoate. 5,10-Methylenetetrahydrofolate + 3-Methyl-2-oxobutanoic acid + H2O <=> Tetrahydrofolate + 2-Dehydropantoate (R01226, EC 2.1.2.11). Catalysed by 3-methyl-2-oxobutanoate hydroxymethyltransferase: panB (M4V62_29720).
3. 2-Dehydropantoate <=> (R)-Pantoate. (R)-Pantoate + NADP+ <=> 2-Dehydropantoate + NADPH + H+ (R02472, EC 1.1.1.169). Catalysed by 2-dehydropantoate 2-reductase: M4V62_08680, M4V62_10825.
4. New starting compound: L-Aspartate => beta-Alanine. L-Aspartate <=> beta-Alanine + CO2 (R00489, EC 4.1.1.11). Catalysed by aspartate 1-decarboxylase: M4V62_05950.
5. (R)-Pantoate + beta-Alanine => Pantothenate. ATP + (R)-Pantoate + beta-Alanine <=> AMP + Diphosphate + Pantothenate (R02473, EC 6.3.2.1). Catalysed by pantoate--beta-alanine ligase: panC (M4V62_19895).

Coenzyme A biosynthesis, pantothenate => CoA (module M00120, complete in this genome)
1. Pantothenate => D-4'-Phosphopantothenate. ATP + Pantothenate <=> ADP + D-4'-Phosphopantothenate (R03018, EC 2.7.1.33). Catalysed by type I pantothenate kinase: coaA (M4V62_18165); type III pantothenate kinase: M4V62_19880.
2. D-4'-Phosphopantothenate => (R)-4'-Phosphopantothenoyl-L-cysteine. CTP + D-4'-Phosphopantothenate + L-Cysteine <=> CMP + Diphosphate + (R)-4'-Phosphopantothenoyl-L-cysteine (R04231, EC 6.3.2.5). Catalysed by phosphopantothenoylcysteine decarboxylase / phosphopantothenate---cysteine ligase: coaBC (M4V62_34710).
3. (R)-4'-Phosphopantothenoyl-L-cysteine => Pantetheine 4'-phosphate. (R)-4'-Phosphopantothenoyl-L-cysteine <=> Pantetheine 4'-phosphate + CO2 (R03269, EC 4.1.1.36). Catalysed by phosphopantothenoylcysteine decarboxylase / phosphopantothenate---cysteine ligase: coaBC.
4. Pantetheine 4'-phosphate <=> Dephospho-CoA. ATP + Pantetheine 4'-phosphate <=> Diphosphate + Dephospho-CoA (R03035, EC 2.7.7.3). Catalysed by pantetheine-phosphate adenylyltransferase: coaD (M4V62_13540).
5. Dephospho-CoA => CoA. ATP + Dephospho-CoA <=> ADP + CoA (R00130, EC 2.7.1.24). Catalysed by dephospho-CoA kinase: coaE (M4V62_31245).

Further reactions
- 3-Aminopropanal => beta-Alanine. 3-Aminopropanal + NAD+ + H2O <=> beta-Alanine + NADH + H+ (R00904, EC 1.2.1.3). Catalysed by aldehyde dehydrogenase (NAD+): M4V62_36135, M4V62_40005, M4V62_17155, M4V62_20090, M4V62_29245, M4V62_33220.
- CoA + Apo-[acyl-carrier protein] => Acyl-carrier protein + Adenosine 3',5'-bisphosphate. CoA + Apo-[acyl-carrier protein] <=> Adenosine 3',5'-bisphosphate + Acyl-carrier protein (R01625, EC 2.7.8.7, 2.7.8.-). Catalysed by holo-[acyl-carrier protein] synthase: M4V62_18160; 4'-phosphopantetheinyl transferase: M4V62_08485.
- Pyruvate => (S)-2-Acetolactate. (S)-2-Acetolactate + CO2 <=> 2 Pyruvate (R00226, EC 2.2.1.6). Catalysed by acetolactate synthase I/II/III large subunit: M4V62_40190, M4V62_13940, M4V62_27050, M4V62_33590; acetolactate synthase I/III small subunit: ilvN (M4V62_13935).
- (S)-2-Acetolactate => (R)-2,3-Dihydroxy-3-methylbutanoate. (R)-2,3-Dihydroxy-3-methylbutanoate + NADP+ <=> (S)-2-Acetolactate + NADPH + H+ (R04439, EC 1.1.1.86). Catalysed by ketol-acid reductoisomerase: ilvC (M4V62_13930).
- (R)-2,3-Dihydroxy-3-methylbutanoate => 3-Methyl-2-oxobutanoic acid. (R)-2,3-Dihydroxy-3-methylbutanoate <=> 3-Methyl-2-oxobutanoic acid + H2O (R04441, EC 4.2.1.9). Catalysed by dihydroxy-acid dehydratase: ilvD (M4V62_19705).
- 5,6-Dihydrouracil => 3-Ureidopropionate. 5,6-Dihydrouracil + H2O <=> 3-Ureidopropionate (R02269, EC 3.5.2.2). Catalysed by dihydropyrimidinase: hydA (M4V62_09400).
- 3-Ureidopropionate => beta-Alanine. 3-Ureidopropionate + H2O <=> beta-Alanine + CO2 + Ammonia (R00905, EC 3.5.1.6). Catalysed by beta-ureidopropionase: M4V62_09410; beta-ureidopropionase / N-carbamoyl-L-amino-acid hydrolase: M4V62_25245.
- Pantetheine => Pantetheine 4'-phosphate. ATP + Pantetheine <=> ADP + Pantetheine 4'-phosphate (R02971, EC 2.7.1.33). Catalysed by type I pantothenate kinase: coaA; type III pantothenate kinase: M4V62_19880.
- N-((R)-Pantothenoyl)-L-cysteine => (R)-4'-Phosphopantothenoyl-L-cysteine. ATP + N-((R)-Pantothenoyl)-L-cysteine <=> ADP + (R)-4'-Phosphopantothenoyl-L-cysteine (R04391, EC 2.7.1.33). Catalysed by type I pantothenate kinase: coaA; type III pantothenate kinase: M4V62_19880.

Compounds on the reference map, across all species
CoA; Pyruvate; L-Aspartate; Adenosine 3',5'-bisphosphate; L-Cysteine; beta-Alanine; Uracil; 3-Methyl-2-oxobutanoic acid; L-Valine; Acyl-carrier protein; 5,6-Dihydrouracil; (R)-Pantoate; Spermine; Pantetheine; Pantothenate; Dephospho-CoA; 2-Dehydropantoate; (R)-4-Dehydropantoate; (R)-3,3-Dimethylmalate; Pantetheine 4'-phosphate; 3-Ureidopropionate; D-4'-Phosphopantothenate; Apo-[acyl-carrier protein]; N-((R)-Pantothenoyl)-L-cysteine; (R)-2,3-Dihydroxy-3-methylbutanoate; (R)-4'-Phosphopantothenoyl-L-cysteine; 3-Aminopropanal; Pantothenol; (S)-2-Acetolactate; (R)-4-Phosphopantoate

Modules complete in this genome
- Valine/isoleucine biosynthesis, pyruvate => valine / 2-oxobutanoate => isoleucine (M00019)
- Pantothenate biosynthesis, valine/L-aspartate => pantothenate (M00119)
- Coenzyme A biosynthesis, pantothenate => CoA (M00120)

Related pathways
- Glycolysis / Gluconeogenesis; Pyrimidine metabolism; Alanine, aspartate and glutamate metabolism; Cysteine and methionine metabolism; Arginine and proline metabolism; beta-Alanine metabolism; Propanoate metabolism
